DNA replication - Lytechinus variegatus (green sea urchin)
KEGG pathway lvg03030
Organism: Lytechinus variegatus (green sea urchin) (Eukaryotes > Animals > other Deuterostomes > Echinoderms)
Projected from a reference pathway through KEGG orthologs, so not all of it need apply to this organism.
Class: Genetic Information Processing > Replication and repair

Genes:
  ssbp1 (121406012): single-stranded DNA-binding protein, mitochondrial-like [K03111]
  121430883: ribonuclease H1-like [K03469; EC 3.1.26.4]
  121408790: replication protein A 70 kDa DNA-binding subunit-like isoform X1 [K07466]
  121431754: proliferating cell nuclear antigen-like [K04802]
  dna2 (121422899): DNA replication ATP-dependent helicase/nuclease DNA2-like [K10742; EC 5.6.2.3, 3.1.-.-]
  fen1 (121408280): flap endonuclease 1-like [K04799; EC 3.1.-.-]
  121423093: DNA ligase 1-like [K10747; EC 6.5.1.1, 6.5.1.6, 6.5.1.7]
  121429452: DNA polymerase alpha catalytic subunit-like isoform X1 [K02320; EC 2.7.7.7]
  pola2 (121418141): DNA polymerase alpha subunit B-like [K02321]
  prim1 (121425943): DNA primase small subunit-like [K02684; EC 2.7.7.102]
  121417793: probable DNA primase large subunit [K02685]
  121431337: DNA primase large subunit-like [K02685]
  121421151: DNA polymerase delta catalytic subunit-like isoform X1 [K02327; EC 2.7.7.7]
  121422360: DNA polymerase delta subunit 2-like [K02328]
  121422830: DNA polymerase delta subunit 2-like [K02328]
  pold3 (121429881): DNA polymerase delta subunit 3-like [K03504]
  121408448: DNA polymerase delta subunit 4-like [K03505]
  121408512: DNA polymerase delta subunit 4-like [K03505]
  121419874: DNA polymerase epsilon catalytic subunit A-like isoform X1 [K02324; EC 2.7.7.7]
  pole2 (121418907): DNA polymerase epsilon subunit 2-like [K02325; EC 2.7.7.7]
  pole3 (121428701): DNA polymerase epsilon subunit 3-like [K02326; EC 2.7.7.7]
  121423997: DNA polymerase epsilon subunit 4-like [K03506; EC 2.7.7.7]
  mcm2 (121410528): DNA replication licensing factor mcm2-like isoform X1 [K02540; EC 5.6.2.3]
  mcm3 (121417246): zygotic DNA replication licensing factor mcm3-like [K02541; EC 5.6.2.3]
  121407943: DNA replication licensing factor mcm4-A-like isoform X1 [K02212; EC 5.6.2.3]
  mcm5 (121419282): DNA replication licensing factor mcm5-like [K02209; EC 5.6.2.3]
  121411463: zygotic DNA replication licensing factor mcm6-B-like [K02542; EC 5.6.2.3]
  121429441: DNA replication licensing factor mcm7-like [K02210; EC 5.6.2.3]
  121429541: DNA replication licensing factor mcm7-like [K02210; EC 5.6.2.3]
  121430859: replication protein A 32 kDa subunit-B-like [K10739]
  rpa3 (121426129): replication protein A 14 kDa subunit-like [K10740]
  rfc1 (121416370): replication factor C subunit 1-like [K10754]
  rfc2 (121409292): replication factor C subunit 2-like [K10755]
  121429977: replication factor C subunit 4-like [K10755]
  121408976: replication factor C subunit 5-like [K10756]
  rfc3 (121412879): LOW QUALITY PROTEIN: replication factor C subunit 3-like [K10756]
  rnaseh2a (121425618): ribonuclease H2 subunit A-like [K10743; EC 3.1.26.4]
  rnaseh2b (121429986): ribonuclease H2 subunit B-like [K10744]
  rnaseh2c (121419040): ribonuclease H2 subunit C-like [K10745]
